Galactose metabolism in Caulobacter sp. (strain K31)
Subsystem of Path2Models BMID000000140986, a genome-scale metabolic model of Caulobacter sp. (strain K31). It holds 26 reactions and 21 genes.
The model assigns no subsystems; reactions are grouped by the KEGG pathway of their KEGG reaction, so a group may be only a fragment of its pathway. Arrows are two-way because the pipeline did not curate directions.

reaction | equation | compartment | EC | gene rule | PMID
MNXR34277_i: alpha-D-Glucose 1-phosphate 1,6-phosphomutase | alpha-D-glucose 6-phosphate(2-) <=> alpha-D-glucose 1-phosphate(2-) | intracellular | 5.4.2.10, 5.4.2.2, 5.4.2.5, 5.4.2.6, 5.4.2.8 | Caul_1207 or MetaCyc_GH0Y_1214_MONOMER | -
MNXR37123_i: UTP:alpha-D-glucose-1-phosphate uridylyltransferase | H(+) + diphosphate(3-) + UDP-D-glucose(2-) <=> H(+) + UTP (3-) + alpha-D-glucose 1-phosphate(2-) | intracellular | 2.7.7.9 | Caul_4936 | -
MNXR56013_i: UDP-glucose:alpha-D-galactose-1-phosphate uridylyltransferase | alpha-D-galactose 1-phosphate(2-) + UDP-D-glucose(2-) <=> alpha-D-glucose 1-phosphate(2-) + UDP-alpha-D-galactose | intracellular | 2.7.7.12 | - | -
MNXR55998_i: UDP-glucose 4-epimerase | UDP-D-glucose(2-) <=> UDP-alpha-D-galactose | intracellular | 5.1.3.2 | Caul_0136 or MetaCyc_GH0Y_138_MONOMER | -
MNXR55999_i: UDP-D-galactopyranose furanomutase | UDP-alpha-D-galactose <=> UDP-alpha-D-galactofuranose | intracellular | 5.4.99.9 | - | -
MNXR14890_i: ATP:alpha-D-glucose 6-phosphotransferase | H(+) + alpha-D-glucose 6-phosphate(2-) + ADP <=> ATP + alpha-D-glucose | intracellular | 2.7.1.1, 2.7.1.2 | Caul_0832 or Caul_1441 | -
MNXR35625_i: Lactose galactohydrolase | H2O + lactose <=> D-galactopyranose + alpha-D-glucose | intracellular | 3.2.1.108, 3.2.1.23 | Caul_4083 | -
MNXR14892_i: alpha-D-Glucose 6-phosphate phosphohydrolase | H2O + alpha-D-glucose 6-phosphate(2-) <=> phosphate + alpha-D-glucose | intracellular | 3.1.3.9 | Caul_0832 or Caul_1441 | -
MNXR35877_i: R03634 | raffinose + D-galactopyranose <=> stachyose + H2O | intracellular | 3.2.1.22 | Caul_2129 | -
MNXR59878_i: R05549 | melibiose + D-galactopyranose <=> manninotriose + H2O | intracellular | 3.2.1.22 | Caul_2129 | -
MNXR32322_i: Raffinose galactohydrolase | H2O + raffinose <=> sucrose + D-galactopyranose | intracellular | 3.2.1.22 | Caul_2129 | -
MNXR31560_i: Galactosylglycerol galactohydrolase | H2O + 3-beta-D-galactosyl-sn-glycerol <=> alditol + D-galactopyranose | intracellular | 3.2.1.22 | Caul_2129 | -
MNXR31168_i: Epimelibiose galactohydrolase | H2O + Epimelibiose <=> D-mannopyranose + D-galactopyranose | intracellular | 3.2.1.22 | Caul_2129 | -
MNXR55703_i: Melibiitol galactohydrolase | H2O + 1-O-β-D-glucopyranosyl-D-mannitol <=> D-glucitol + D-galactopyranose | intracellular | 3.2.1.22 | Caul_2129 | -
MNXR31508_i: 3-O-alpha-D-Galactosyl-1D-myo-inositol galactohydrolase | H2O + alpha-D-galactosyl-(1->3)-1D-myo-inositol <=> myo-inositol + D-galactopyranose | intracellular | 3.2.1.22 | Caul_2129 | -
MNXR35561_i: D-Galactose:NAD+ 1-oxidoreductase | H(+) + NADH(2-) + D-galactono-1,4-lactone <=> NAD(+) + D-galactopyranose | intracellular | 1.1.1.48 | Caul_3616 or Caul_3971 | -
MNXR35563_i: D-Galactose:NADP+ 1-oxidoreductase | H(+) + D-galactono-1,4-lactone + NADPH <=> NADP(+) + D-galactopyranose | intracellular | 1.1.1.120, 1.1.1.48 | Caul_3616 or Caul_3971 | -
MNXR59222_i: Galactan galactohydrolase | H2O + galactan <=> galactan + D-galactopyranose | intracellular | 3.2.1.23 | Caul_4083 | -
MNXR31035_i: melibiose galactohydrolase | melibiose + H2O <=> D-glucopyranose + D-galactopyranose | intracellular | 3.2.1.20, 3.2.1.22 | Caul_2129 | -
MNXR55928_i: sucrose glucohydrolase | sucrose + H2O <=> beta-D-fructofuranose + D-glucopyranose | intracellular | 3.2.1.10, 3.2.1.20, 3.2.1.26, 3.2.1.48 | Caul_4089 or Caul_0303 | -
MNXR5031_i: D-tagatose 1,6-bisphosphate D-glyceraldehyde-3-phosphate-lyase (glycerone-phosphate-forming) | D-tagatose 1,6-bisphosphate <=> D-glyceraldehyde 3-phosphate + glycerone phosphate | intracellular | 4.1.2.40 | Caul_0317 or MetaCyc_GH0Y_319_MONOMER | -
MNXR33277_i: 2-dehydro-3-deoxy-D-galactonate-6-phosphate D-glyceraldehyde-3-phosphate-lyase (pyruvate-forming) | pyruvate + D-glyceraldehyde 3-phosphate <=> 6-phosphonato-2-dehydro-3-deoxy-D-galactate(3-) | intracellular | 4.1.2.21 | Caul_1286 or MetaCyc_GH0Y_1293_MONOMER | -
MNXR33792_i: ATP:2-dehydro-3-deoxy-galactonokinase | H(+) + ADP + 6-phosphonato-2-dehydro-3-deoxy-D-galactate(3-) <=> 2-dehydro-3-deoxy-D-galactonate + ATP | intracellular | 2.7.1.58 | Caul_1287 or MetaCyc_GH0Y_1294_MONOMER | -
MNXR2500_i: D-Galactonate hydro-lyase | D-galactonate <=> 2-dehydro-3-deoxy-D-galactonate + H2O | intracellular | 4.2.1.6 | - | -
MNXR55526_i: D-Galactose 6-phosphate ketol-isomerase | D-tagatofuranose 6-phosphate(2-) <=> D-galactose 6-phosphate | intracellular | 5.3.1.26 | MetaCyc_GH0Y_5127_MONOMER | -
MNXR59797_i: N-acetyl-D-galactosamine 6-phosphate amidohydrolase | H2O + N-acetyl-D-galactosamine 6-phosphate <=> acetate + D-galactosamine 6-phosphate | intracellular | 3.5.1.25 | MetaCyc_GH0Y_291_MONOMER | -